Lipoprotein biosynthesis (signal peptide cleavage) in Pelistega indica

Class: Protein modification. Proteins placed by automatic annotation (unreviewed entries).

Other members. Genes: lspA (V757_05950, V8G6L7), lspA (V757_04245, V8G8K0)
